Organism: Silicimonas algicola. Proteins placed by automatic annotation (unreviewed entries).

Sub-pathway: CO(2) and NH(3) from urea (urease route)
Step 1 of 1: urease (EC 3.5.1.5). Genes: ureC (C8D95_10594, A0A316G542), ureA (C8D95_10590, A0A316G760), ureB (C8D95_10592, A0A316GMC3)
  urea + 2 H2O + H(+) = hydrogencarbonate + 2 NH4(+) [RHEA:20557]

Pathway: urea degradation (nitrogen metabolism) in Silicimonas algicola.
